Arhgef16
Organism: Mus musculus (translated from human by orthology)
Identifier: Q3U5C8
Protein name: Rho guanine nucleotide exchange factor 16

Regulation collected from pathway and interaction resources:
- E2f4 (Transcription factor E2F4) regulates transcription of Arhgef16 [HTRIdb; PMID 17531812]
- Egr1 (Early growth response protein 1) regulates transcription of Arhgef16 [JASPAR, PAZAR, DoRothEA confidence C; PMID 20690147]
- Esr2 (Estrogen receptor beta) regulates transcription of Arhgef16 [PAZAR; PMID 21235772]
- Binding partners, no direction known: Sfn [IntAct, SPIKE; PMID 15778465, 36931259]; Ywhag [HINT, IntAct, SPIKE; PMID 17353931, 33961781, 36931259, 17145710]; Ywhaz [HINT, IntAct, SPIKE; PMID 15161933, 33961781]